Organism: Nitrosopumilus oxyclinae. Proteins placed by automatic annotation (unreviewed entries).

Sub-pathway: NAD(+) from deamido-NAD(+) (ammonia route)
Step 1 of 1: NAD(+) synthase (EC 6.3.1.5). Genes: nadE (C5F49_03685, A0A7D5R391)
  deamido-NAD(+) + NH4(+) + ATP = AMP + diphosphate + NAD(+) + H(+) [RHEA:21188]

Sub-pathway: NAD(+) from nicotinamide D-ribonucleotide
Step 1 of 1: nicotinamide-nucleotide adenylyltransferase (EC 2.7.7.1). Genes: C5F49_08780 (A0A7D5M2C2)
  beta-nicotinamide D-ribonucleotide + ATP + H(+) = diphosphate + NAD(+) [RHEA:21360]

Sub-pathway: iminoaspartate from L-aspartate (dehydrogenase route)
Step 1 of 1: aspartate dehydrogenase (EC 1.4.1.21). Genes: nadX (C5F49_06750, A0A7D5M713)
  L-aspartate + NADP(+) + H2O = oxaloacetate + NH4(+) + NADPH + H(+) [RHEA:11784]
  L-aspartate + NAD(+) + H2O = oxaloacetate + NH4(+) + NADH + H(+) [RHEA:11788]

Sub-pathway: quinolinate from iminoaspartate
Step 1 of 1: quinolinate synthase (EC 2.5.1.72). Genes: nadA (C5F49_06745, A0A7D5M5X4)
  iminosuccinate + dihydroxyacetone phosphate = quinolinate + phosphate + 2 H2O + H(+) [RHEA:25888]

Sub-pathway: nicotinate D-ribonucleotide from quinolinate
Step 1 of 1: nicotinate-nucleotide diphosphorylase (carboxylating) (EC 2.4.2.19). Genes: nadC (C5F49_06735, A0A7D5M1X3)
  nicotinate beta-D-ribonucleotide + CO2 + diphosphate = quinolinate + 5-phospho-alpha-D-ribose 1-diphosphate + 2 H(+) [RHEA:12733]

Pathway: NAD(+) biosynthesis (cofactor biosynthesis) in Nitrosopumilus oxyclinae.
